A KEGG organism pathway
Organism: Thiorhodovibrio frisius (Prokaryotes > Bacteria > other Gammaproteobacteria > Thiorhodovibrio)
Genes are placed on KEGG's reference pathway by orthology. The organism may not use every step.
Only part of this genome's gene assignments is listed here.

Reactions:
* Nitrogen => Ammonia. 16 ATP + Nitrogen + 8 Reduced ferredoxin + 8 H+ + 16 H2O <=> 16 Orthophosphate + 16 ADP + 8 Oxidized ferredoxin + 2 Ammonia + Hydrogen (R05185, EC 1.18.6.1). Catalysed by nitrogenase molybdenum-iron protein alpha chain: nifD_1 (Thiofri_01039); nitrogenase iron protein NifH: nifH1_2 (Thiofri_01038); nitrogenase molybdenum-iron protein beta chain: nifK (Thiofri_01040).
* Nitrite => Ammonia. Ammonia + 2 H2O + 6 Ferricytochrome c <=> Nitrite + 6 Ferrocytochrome c + 6 H+ (R05712, EC 1.7.2.2). Catalysed by nitrite reductase (cytochrome c-552): nrfA (Thiofri_01322).
* Ammonia => L-Glutamine. ATP + L-Glutamate + Ammonia <=> ADP + Orthophosphate + L-Glutamine (R00253, EC 6.3.1.2). Catalysed by glutamine synthetase: glnA (Thiofri_04606).
* L-Glutamine => L-Glutamate. 2 L-Glutamate + 2 Oxidized ferredoxin <=> L-Glutamine + 2-Oxoglutarate + 2 Reduced ferredoxin + 2 H+ (R00021, EC 1.4.7.1). Catalysed by glutamate synthase (ferredoxin): gltB (Thiofri_04701).
* L-Glutamate <=> Ammonia. L-Glutamate + NAD+ + H2O <=> 2-Oxoglutarate + Ammonia + NADH + H+ (R00243, EC 1.4.1.3). Catalysed by glutamate dehydrogenase (NAD(P)+): gdhA (Thiofri_01487).
* L-Glutamate <=> Ammonia. L-Glutamate + NADP+ + H2O <=> 2-Oxoglutarate + Ammonia + NADPH + H+ (R00248, EC 1.4.1.13, 1.4.1.3). Catalysed by glutamate dehydrogenase (NAD(P)+): gdhA; glutamate synthase (NADPH) small chain: gltD (Thiofri_04700).
* L-Glutamine => L-Glutamate. 2 L-Glutamate + NADP+ <=> L-Glutamine + 2-Oxoglutarate + NADPH + H+ (R00114, EC 1.4.1.13). Catalysed by glutamate synthase (NADPH) small chain: gltD.
* CO2 => HCO3-. HCO3- + H+ <=> CO2 + H2O (R10092, EC 4.2.1.1). Catalysed by carbonic anhydrase: can_2 (Thiofri_02566), can_1 (Thiofri_02875); carbonic anhydrase: Thiofri_03060.
* Hydroxylamine => Ammonia. Ammonia + NAD+ + H2O <=> Hydroxylamine + NADH + H+ (R00143, EC 1.7.99.1). Catalysed by hydroxylamine reductase: hcp (Thiofri_03474).

The pathway described above: Nitrogen metabolism - Thiorhodovibrio frisius
KEGG pathway tfri00910
Class: Metabolism > Energy metabolism

The biological process of the nitrogen cycle is a complex interplay among different microorganisms catalyzing different reactions, where nitrogen is found in various oxidation states ranging from +5 in nitrate to -3 in ammonia. The core nitrogen cycle involves four reduction pathways and two oxidation pathways. Nitrogen fixation is the process of reducing atmospheric molecular nitrogen to ammonia, a biologically useful reduced form incorporated into amino acids and other vital compounds. The ability of fixing atmospheric nitrogen by the nitrogenase enzyme complex is present in restricted prokaryotes (diazotrophs). The other reduction pathways are assimilatory nitrate reduction and dissimilatory nitrate reduction both for conversion to ammonia, and denitrification. Denitrification is a respiration in which nitrate or nitrite is reduced as a terminal electron acceptor under low oxygen or anoxic conditions, producing gaseous nitrogen compounds (N2, NO and N2O) to the atmosphere. The two oxidation pathways are nitrification and anaerobic ammonium oxidation (anammox). Nitrification is the oxidation of ammonia (NH3) with oxygen into nitrite followed by the oxidation of nitrite into nitrate. The first step is performed by ammonia-oxidizing microorganisms (e.g., Nitrosomonas and Nitrosococcus) and the second step by nitrite-oxidizing microorganisms (e.g., Nitrobacter). Anammox is a biochemical process of oxidizing ammonium (NH4+) into dinitrogen gas (N2) using nitrite as an electron acceptor. It occurs in the anammoxosome, a membrane bound compartment inside the cytoplasm, of anammox bacteria (e.g., Planctomycetes).

Modules complete in this genome:
* Nitrogen fixation, nitrogen => ammonia (M00175)
